LPS lipid A biosynthesis in Paracoccus sulfuroxidans

Class: Bacterial outer membrane biogenesis. Proteins placed by automatic annotation (unreviewed entries).

Member: glucosamine-1-phosphate N-acetyltransferase (EC 2.3.1.157); UDP-N-acetylglucosamine diphosphorylase (EC 2.7.7.23). Genes: glmU (IQ24_01525, A0A562NTK1)
  alpha-D-glucosamine 1-phosphate + acetyl-CoA = N-acetyl-alpha-D-glucosamine 1-phosphate + CoA + H(+) [RHEA:13725]
  N-acetyl-alpha-D-glucosamine 1-phosphate + UTP + H(+) = UDP-N-acetyl-alpha-D-glucosamine + diphosphate [RHEA:13509]
Member: UDP-3-O-(3-hydroxymyristoyl)glucosamine N-acyltransferase (EC 2.3.1.191). Genes: lpxD (IQ24_00296, A0A562P1E3)
  a UDP-3-O-[(3R)-3-hydroxyacyl]-alpha-D-glucosamine + a (3R)-hydroxyacyl-[ACP] = a UDP-2-N,3-O-bis[(3R)-3-hydroxyacyl]-alpha-D-glucosamine + holo-[ACP] + H(+) [RHEA:53836]
